EMBL GEMs Novosphingobium acidiphilum DSM 19966: Histidine metabolism
Organism: Novosphingobium acidiphilum DSM 19966
16 reactions and 17 genes.
The model file names no subsystems; reactions are grouped by the subsystem or pathway that their identifiers have in BiGG, VMH, KEGG or MetaCyc, so a group may be only a fragment of its pathway.

- ATP + Alpha-D-Ribose 5-phosphate <=> AMP + H+ + 5-Phospho-alpha-D-ribose 1-diphosphate in the cytosol. Phosphoribosylpyrophosphate synthetase (EC 2.7.6.1), encoded by WP_028642073.1.
- ATP + 5-Phospho-alpha-D-ribose 1-diphosphate => Diphosphate + 1-(5-Phosphoribosyl)-ATP in the cytosol. ATP phosphoribosyltransferase (EC 2.4.2.17), encoded by WP_028642039.1.
- H2O + 1-(5-Phosphoribosyl)-ATP => H+ + Diphosphate + 1-(5-Phosphoribosyl)-AMP in the cytosol. Phosphoribosyl-ATP pyrophosphatase (EC 3.6.1.31), encoded by WP_028640923.1.
- H2O + 1-(5-Phosphoribosyl)-AMP => 1-(5-Phosphoribosyl)-5-[(5-phosphoribosylamino)methylideneamino]imidazole-4-carboxamide in the cytosol. Phosphoribosyl-AMP cyclohydrolase (EC 3.5.4.19), encoded by WP_028641519.1.
- 1-(5-Phosphoribosyl)-5-[(5-phosphoribosylamino)methylideneamino]imidazole-4-carboxamide <=> 5-[(5-phospho-1-deoxyribulos-1-ylamino)methylideneamino]-1-(5-phosphoribosyl)imidazole-4-carboxamide in the cytosol. 1-(5-phosphoribosyl)-5-[(5-phosphoribosylamino)methylideneamino)imidazole-4-carboxamide isomerase (EC 5.3.1.16), encoded by WP_028640919.1.
- L-Glutamine + 5-[(5-phospho-1-deoxyribulos-1-ylamino)methylideneamino]-1-(5-phosphoribosyl)imidazole-4-carboxamide => 5-Amino-1-(5-Phospho-D-ribosyl)imidazole-4-carboxamide + D-erythro-1-(Imidazol-4-yl)glycerol 3-phosphate + L-Glutamate + H+ in the cytosol. Imidazole-glycerol-3-phosphate synthase (EC 4.1.3.-), encoded by WP_028640920.1 or (WP_028640918.1 and WP_028640920.1).
- D-erythro-1-(Imidazol-4-yl)glycerol 3-phosphate => H2O + 3-(Imidazol-4-yl)-2-oxopropyl phosphate in the cytosol. Imidazoleglycerol-phosphate dehydratase (EC 4.2.1.19), encoded by WP_028640917.1.
- L-Glutamate + 3-(Imidazol-4-yl)-2-oxopropyl phosphate => 2-Oxoglutarate + L-Histidinol phosphate in the cytosol. Histidinol-phosphate transaminase (EC 2.6.1.9), encoded by WP_036521829.1.
- H2O + L-Histidinol phosphate => L-Histidinol + Phosphate in the cytosol. Histidinol-phosphatase (EC 3.1.3.15), encoded by WP_028640242.1 or WP_028640917.1.
- H2O + L-Histidinol + 2 NAD+ => 3 H+ + L-Histidine + 2 NADH in the cytosol. Histidinol dehydrogenase (EC 1.1.1.23), encoded by WP_028642038.1.
- L-Histidine => Ammonium + Urocanate in the cytosol. Histidase r (EC 4.3.1.3), encoded by WP_028639616.1 or WP_028639621.1.
- H2O + Urocanate => 4-Imidazolone-5-propanoate in the cytosol. Urocanase (EC 4.2.1.49), encoded by WP_028639614.1.
- H2O + 4-Imidazolone-5-propanoate => H+ + N-Formimidoyl-L-glutamate in the cytosol. Imidazolonepropionase (EC 3.5.2.7), encoded by WP_028639617.1.
- H+ + H2O + N-Formimidoyl-L-glutamate => L-Glutamate + Formamide in the cytosol. Formimidoylglutamase (EC 3.5.3.8), no gene assigned.
- 2 H+ + H2O + N-Formimidoyl-L-glutamate => Ammonia + N-Formyl-L-glutamate in the cytosol. FORGLUIH (EC 3.5.3.13), encoded by WP_028639618.1.
- H2O + N-Formyl-L-glutamate => Formate + L-Glutamate + 2 H+ in the cytosol. N-Formyl-L-glutamate amidohydrolase (EC 3.5.1.68), encoded by WP_036520030.1.

Genes: WP_028642039.1, WP_028639618.1, WP_028639616.1, WP_028639621.1, WP_028642038.1, WP_028640242.1, WP_028640917.1, WP_036521829.1, WP_028640920.1, WP_028640918.1, WP_028639617.1, WP_036520030.1, WP_028641519.1, WP_028640923.1, WP_028640919.1, WP_028642073.1, WP_028639614.1